Exchange and demand reactions in Methylophilus rhizosphaerae CBMB127
Subsystem of EMBL GEMs Methylophilus rhizosphaerae CBMB127, a genome-scale metabolic model of Methylophilus rhizosphaerae CBMB127. It holds 118 reactions.

Boundary reactions, extracellular space, both ways: D-Glucose; H2O; H+; 2-Phosphoglycolate; L-Leucine; L-alanine-D-glutamate-meso-2,6-diaminoheptanedioate; Chloride; L-alanine-D-glutamate-meso-2,6-diaminoheptanedioate-D-alanine; 4-Aminobutanoate; Acetaldehyde; Acetate; Phosphate; Ammonium; L-Asparagine; L-Arginine; Cys-Gly; Maltose; N-Acetyl-D-glucosamine(anhydrous)N-Acetylmuramic acid; Fe3+; L-Lysine; Arsenite; Arsenate; Potassium; Methanol; Butanol; Butanesulfonate; Butanesulfonate; Butyrate (n-C4:0); Benzoate; Calcium; 1,5-Diaminopentane; Magnesium; Mn2+; Co2+; Zinc; Formate; Cold adapted KDO(2)-lipid (A); Oxalate; CO2; Core oligosaccharide lipid A; Coprogen; Coprogen unloaded (no Fe(III)); Cytosine; Cu2+; O2; L-Glutamate; Dodecanoate (n-C12:0); Phosphoethanolamine KDO(2)-lipid (A); Hexadecanoate (n-C16:0); Hexadecenoate (n-C16:1); Octadecanoate (n-C18:0); Octadecenoate (n-C18:1); Tetradecanoate (n-C14:0); Ethanesulfonate; Ethanesulfonate; Ethanol; H2; Fe2+; Enterochelin; Fe-enterobactin; D-Fructose; Sn-Glycero-3-phosphoethanolamine; Glycerophosphoglycerol; D-Galactose; D-Gluconate; D-Glucuronate; Glycerol 3-phosphate; Glycogen; Glycerol; Guanine; Hydrogen sulfide; Hexanesulfonate; Hypoxanthine; Taurine; L-Isoleucine; Isethionic acid; Isethionate; KDO(2)-lipid IV(A); KDO(2)-lipid (A); Molybdate; Methanesulfonate; Nitrous oxide; NMN; Nitrite; N Ribosylnicotinamide C11H15N2O5; Nitrate; Nitric oxide; Undecaprenyl diphosphate galactose-rhamnose-mannose-abequose-acetyl; (R)-Pantothenate; Propionate (n-C3:0); L-Prolinylglycine; Putrescine; Pyridoxine; Pyruvate; Sulfate; L-Valine; Spermidine; Urea; Salmochelin-S4-Fe-III; Salmochelin-S4; Shikimate; Sulfite; Sulfur; Sulfoacetate; Sulfoacetate; Toluene; Trehalose; Thiosulfate; Tetradecenoate (n-C14:1); Xanthosine.

Boundary reactions, cytosol, leaves the system: 2-Octaprenyl-6-hydroxyphenol; P-Cresol; 4-Hydroxy-benzyl alcohol; 5'-deoxyribose; Bis-molybdopterin guanine dinucleotide; Heme O; Lipoate (protein bound); Siroheme.